# Nitrogen metabolism - Noviherbaspirillum sp. UKPF54
KEGG pathway nok00910
Organism: Noviherbaspirillum sp. UKPF54 (Prokaryotes > Bacteria > Betaproteobacteria > Noviherbaspirillum)
Projected from a reference pathway through KEGG orthologs, so not all of it need apply to this organism.
Class: Metabolism > Energy metabolism

Denitrification, nitrate => nitrogen (module M00529, complete in this genome)
1) Nitrate <=> Nitrite. Nitrite + Acceptor + H2O <=> Nitrate + Reduced acceptor (R00798, EC 1.7.99.-). Catalysed by nitrate reductase / nitrite oxidoreductase, alpha subunit: FAY22_08605; nitrate reductase / nitrite oxidoreductase, beta subunit: narH (FAY22_08600); assimilatory nitrate reductase catalytic subunit: FAY22_00335; nitrate reductase gamma subunit: narI (FAY22_08590); nitrate reductase (cytochrome): napA (FAY22_11510); nitrate reductase (cytochrome), electron transfer subunit: FAY22_11515.
Alternative to step 1: Nitrate => Nitrite. 2 Ferrocytochrome + Nitrate <=> 2 Ferricytochrome + Nitrite + H2O (R03071, EC 1.9.6.1). Catalysed by nitrate reductase (cytochrome): napA.
2) Nitrite => Nitric oxide. Nitric oxide + H2O + Ferricytochrome c <=> Nitrite + Ferrocytochrome c + H+ (R00783, EC 1.7.2.1). Catalysed by nitrite reductase (NO-forming): FAY22_08640, nirK (FAY22_13810); nitrite reductase (NO-forming) / hydroxylamine reductase: FAY22_14020. Alternatively: Nitric oxide + H2O + Oxidized azurin <=> Nitrite + Reduced azurin + H+ (R00785, EC 1.7.2.1). Catalysed by nitrite reductase (NO-forming): FAY22_08640, nirK; nitrite reductase (NO-forming) / hydroxylamine reductase: FAY22_14020.
3) Nitric oxide => Nitrous oxide. 2 Nitric oxide + 2 Ferrocytochrome c + 2 H+ <=> Nitrous oxide + 2 Ferricytochrome c + H2O (R00294, EC 1.7.2.5). Catalysed by nitric oxide reductase subunit C: FAY22_08635, FAY22_13985; nitric oxide reductase subunit B: FAY22_08630, FAY22_13980.
4) Nitrous oxide => Nitrogen. Nitrogen + 2 Ferricytochrome c + H2O <=> Nitrous oxide + 2 Ferrocytochrome c + 2 H+ (R02804, EC 1.7.2.4). Catalysed by nitrous-oxide reductase: FAY22_08710.

Dissimilatory nitrate reduction, nitrate => ammonia (module M00530, complete in this genome)
1) Nitrate => Nitrite. Reaction R00798 (FAY22_08605, narH, FAY22_00335, narI, napA, FAY22_11515), as in step 1 of module M00529. Alternatively: Nitrate + Hydroquinone <=> Nitrite + Quinone + H2O (R09497, EC 1.7.5.1). Catalysed by nitrate reductase / nitrite oxidoreductase, alpha subunit: FAY22_08605; nitrate reductase / nitrite oxidoreductase, beta subunit: narH; nitrate reductase gamma subunit: narI. Alternatively: Reaction R03071 (napA), as in the alternative to step 1 of module M00529.
2) Nitrite => Ammonia. Ammonia + 3 NAD+ + 2 H2O <=> Nitrite + 3 NADH + 3 H+ (R00787, EC 1.7.1.15, 1.7.1.4). Catalysed by nitrite reductase (NADH) large subunit: nirB (FAY22_17955); nitrite reductase (NADH) small subunit: nirD (FAY22_17960); nitrite reductase [NAD(P)H] small subunit: nirD (FAY22_00330); nitrite reductase [NAD(P)H] large subunit: FAY22_00325.

Further reactions
Nitrite => Ammonia. Ammonia + 3 NADP+ + 2 H2O <=> Nitrite + 3 NADPH + 3 H+ (R00789, EC 1.7.1.4). Catalysed by nitrite reductase [NAD(P)H] small subunit: nirD; nitrite reductase [NAD(P)H] large subunit: FAY22_00325.
L-Glutamate <=> Ammonia. L-Glutamate + NAD+ + H2O <=> 2-Oxoglutarate + Ammonia + NADH + H+ (R00243, EC 1.4.1.2). Catalysed by glutamate dehydrogenase: FAY22_04315.
L-Glutamate <=> Ammonia. L-Glutamate + NADP+ + H2O <=> 2-Oxoglutarate + Ammonia + NADPH + H+ (R00248, EC 1.4.1.13). Catalysed by glutamate synthase (NADPH) large chain: FAY22_20960; glutamate synthase (NADPH) small chain: FAY22_20965.
L-Glutamine => L-Glutamate. 2 L-Glutamate + NADP+ <=> L-Glutamine + 2-Oxoglutarate + NADPH + H+ (R00114, EC 1.4.1.13). Catalysed by glutamate synthase (NADPH) large chain: FAY22_20960; glutamate synthase (NADPH) small chain: FAY22_20965.
CO2 => HCO3-. HCO3- + H+ <=> CO2 + H2O (R10092, EC 4.2.1.1). Catalysed by carbonic anhydrase: FAY22_08560, FAY22_04680, FAY22_13025; carbonic anhydrase: FAY22_02120.
Hydroxylamine => Ammonia. Ammonia + NAD+ + H2O <=> Hydroxylamine + NADH + H+ (R00143, EC 1.7.99.1). Catalysed by nitrite reductase (NO-forming) / hydroxylamine reductase: FAY22_14020.
2-Nitropropane => Nitrite. Ethylnitronate + Oxygen + Reduced FMN <=> Acetaldehyde + Nitrite + FMN + H2O (R00025, EC 1.13.12.16). Catalysed by nitronate monooxygenase: FAY22_08755, FAY22_12195, FAY22_19835, FAY22_18750.

Other genes on the map
FAY22_08610: NarK family nitrate/nitrite MFS transporter [K02575]
FAY22_08615: NarK/NasA family nitrate transporter [K02575]
FAY22_00320: NarK/NasA family nitrate transporter [K02575]
FAY22_00295: ABC transporter substrate-binding protein [K15576]
ntrB (FAY22_00300): nitrate ABC transporter permease [K15577]
FAY22_00305: ABC transporter ATP-binding protein [K15578; EC 7.3.2.4]

Modules complete in this genome
Denitrification, nitrate => nitrogen (M00529)
Assimilatory nitrate reduction, nitrate => ammonia (M00531)
Dissimilatory nitrate reduction, nitrate => ammonia (M00530)
